One subsystem of Path2Models BMID000000141917, a genome-scale metabolic model of Thermoanaerobacter sp. (strain X514): 2 reactions and 1 gene.
The model assigns no subsystems; reactions are grouped by the KEGG pathway of their KEGG reaction, so a group may be only a fragment of its pathway. Arrows are two-way because the pipeline did not curate directions.

1. L-lysine carboxy-lyase (cadaverine-forming), EC 4.1.1.18
   H(+) + L-lysinium(1+) ⇌ CO(2) + cadaverine  (intracellular)
   Genes: Teth514_0052
   KEGG R00462

2. (S)-3-Hydroxybutanoyl-CoA hydro-lyase, EC 4.2.1.-, 4.2.1.116, 4.2.1.17, 4.2.1.55
   H2O + crotonoyl-CoA(4-) ⇌ (S)-3-hydroxybutanoyl-CoA(4-)  (intracellular)
   KEGG R03026

Subsystem: Lysine degradation